cis-zeatin biosynthesis

Organism: Capsella grandiflora
Source: CgrandifloraCyc enzyme list, placed on PMN pathways by enzyme name (computationally predicted pathway/genome database)

Reaction steps:
1. prenyl diphosphate + an adenosine37 in tRNA => N6-(3-methylbut-2-en-1-yl)-adenosine37 in tRNA + diphosphate (EC 2.5.1.75; RXN0-6274)
   enzyme: tRNA dimethylallyltransferase, encoded by Cagra.2968s0009, Cagra.3542s0013, Cagra.3392s0016
2. N6-(3-methylbut-2-en-1-yl)-adenosine37 in tRNA + dioxygen + a reduced two electron carrier => cis-hydroxy-prenyl-tRNA + H2O + an oxidized electron carrier (RXN-4544)
   no enzyme is linked to this step in the database
3. cis-hydroxy-prenyl-tRNA => cis-zeatin riboside monophosphate (RXN-4545)
   no enzyme is linked to this step in the database
4. cis-zeatin riboside monophosphate + H2O => cis-zeatin riboside + phosphate (RXN-4542)
   no enzyme is linked to this step in the database
5. cis-zeatin riboside + H2O => D-ribofuranose + cis-zeatin (RXN-4541)
   no enzyme is linked to this step in the database

Genes (3): Cagra.2968s0009, Cagra.3542s0013, Cagra.3392s0016

Identifier: PWY-2781
Synonyms: cis-cytokinins biosynthesis; tRNA-dependent cytokinin biosynthesis
Pathway class: Cytokinin Biosynthesis
Linked pathways: cis-zeatin -> cytokinin-O-glucosides biosynthesis; prenyl diphosphate -> mevalonate pathway I
Evidence in the reference record: experimental
References: PMID 14726522, 11999372

Summary (from the reference record of this pathway):
General Information: cytokinins have profound physiological roles in plants, e.g. promotion of cell division, release of lateral buds from apical dominance, and delay of senescence. The biological activity of cytokinins have long been studied. However, the uncertainty persists as to how different classes of cytokinins play different roles in plant development. The main form of cytokinin in plant cytoplasmic prenylated-tRNAs is cis-zeatin. Although cis-zeatins can sometimes be found in plants in the tRNA-free form [PMID 12228609], and even be the predominant form of cytokinins in the species Cicer arietinum [PMID 9701607], the physiological relevance of cis-hydroxylated cytokinins remains unclear. Indeed, in plants, it has been shown that cis-cytokinins have only low activity. The most biologically-relevant cytokinins have a trans-hydroxylated N6 side-chain. With the uncovered existence of a zeatin cis-trans isomerase [PMID 12231873] came the postulate that cis-type cytokinins could contribute to the synthesis of trans-type cytokinins. This possibility is however thought to be improbable [PMID 14726522]. In Arabidopsis thaliana the trans-type cytokinins are synthesized in plastids from DMAPP precursors originating from the plastidic methylerythritol (MEP) pathway (see trans-zeatin biosynthesis), conversely the cis-type cytokinins are synthesized through prenylation of tRNA molecules in the cytosol using DMAPP precursors originating from the cytosolic mevalonate (MVA) pathway. Key Notes on the Enzymes: so far only one enzyme has been characterized for the tRNA-dependent cytokinin biosynthesis in Arabidopsis. The tRNA isopentenyltransferase activity of the enzyme encoded by IPT2 was demonstrated by heterologous expression of the gene in yeast [PMID 11999372]. To date no enzyme able to catalyze the stereo-specific hydroxylation of the isoprene side chain has been found and it is not known whether this hydroxylation step occurs after pentenylation of the tRNA adenine using DMAPP as a substrate or whether an hydroxylated analogue of DMAPP could give cis-zeatin-tRNA directly [PMID 11999372].
